# Coenzyme metabolism > iron-sulfur cluster assembly machineries > plastidial SUF system > assembly phase > NFS2 cysteine desulfurase component

Organism: Ostreococcus lucimarinus
Source: MapMan bin assignment (Mercator4 X4, Ensembl Plants 39)

Genes assigned to this bin (1):
- OSTLU_19438 (predicted protein)

Identifier: 7.11.1.1.1
Parent bin: Coenzyme metabolism > iron-sulfur cluster assembly machineries > plastidial SUF system > assembly phase
